# Solute transport > channels > MIP family > tonoplast intrinsic protein (TIP)

Organism: Lolium perenne
Source: MapMan bin assignment (PLAZA 5.0)

Genes assigned to this bin (11):
- V3.Lp_chr7_0.1G8558
- V3.Lp_chr2_0G18210
- V3.Lp_chr6_0G12922
- V3.Lp_scaffold_821G44
- V3.Lp_chr3_0G25992
- V3.Lp_chr2_0G18840
- V3.Lp_chr3_0G6850
- V3.Lp_chr1_0G5820
- V3.Lp_chr6_0G12882
- V3.Lp_chr3_0G6846
- V3.Lp_chr1_0G9056

Identifier: 24.3.1.3
Parent bin: Solute transport > channels > MIP family
